Chromatin organisation > DNA methylation > RNA-directed DNA methylation (RdDM) pathway > methyl-DNA-binding factor (SUVH2/9)
Magnolia biondii, MapMan bin assignment (PLAZA 5.0)

Identifier: 12.5.1.1
Parent bin: Chromatin organisation > DNA methylation > RNA-directed DNA methylation (RdDM) pathway

Genes assigned to this bin (2):
- MBI07_g21056_MAGBIO
- MBI10_g16822_MAGBIO
